L-homocysteine biosynthesis in Thioalkalivibrio nitratireducens DSM 14787

Class: Amino-acid biosynthesis. Proteins placed by automatic annotation (unreviewed entries).

Sub-pathway: L-homocysteine from S-adenosyl-L-homocysteine
Step 1 of 1: adenosylhomocysteinase (EC 3.13.2.1). Genes: ahcY [H] (TVNIR_0338, L0DUL9)
  S-adenosyl-L-homocysteine + H2O = L-homocysteine + adenosine [RHEA:21708]
